L-proline biosynthesis in Dictyostelium purpureum

Class: Amino-acid biosynthesis. Proteins placed by automatic annotation (unreviewed entries).

Sub-pathway: L-glutamate 5-semialdehyde from L-ornithine
Step 1 of 1: ornithine aminotransferase (EC 2.6.1.13). Genes: DICPUDRAFT_93358 (F1A6D2)
  a 2-oxocarboxylate + L-ornithine = L-glutamate 5-semialdehyde + an L-alpha-amino acid [RHEA:13877]
